Organism: Camptotheca acuminata
Source: CacuminataCyc enzyme list, placed on PMN pathways by enzyme name (computationally predicted pathway/genome database)

Steps:
1. H+ + pyruvate => acetaldehyde + CO2 (EC 4.1.1.1)
   enzyme: pyruvate decarboxylase, encoded by CACGENE27093, CACGENE15179, CACGENE16691, CACGENE25114

Genes (4): CACGENE27093, CACGENE15179, CACGENE16691, CACGENE25114

The pathway described above is: acetaldehyde biosynthesis II

Identifier: PWY-6330
Synonyms: PDH-bypass; ligt-dark transition acetaldehyde biosynthesis
Pathway class: Acetaldehyde Biosynthesis; Phytoalexin Biosynthesis
Expected taxonomic range: Viridiplantae
Expected taxonomic range: Viridiplantae
References: PMID 19698964, 16666209, 16665586, 19538397

Summary (from the reference record of this pathway):
Acetaldehyde is one of the products that are released by plants into the atmosphere. This compound is reactive and of immense interest to atmospheric chemists, who are not able to account for large amounts of biogenic acetaldehyde [PMID 19538397]. Two models that explain the biosynthesis of acetaldehyde have been proposed. According to the model depicted here, which is related to light-dark transition, acetaldehyde is produced as a correction for imbalance in the cytosolic and mitochondrial pyruvate concentrations. This pathway premises on the hypothesis that the acetaldehyde is synthesized in the leaf itself by the action of tissue localized pyruvate decarboxylase, which is usually present in the leaf veins and petioles [PMID 19698964]. This pathway is similar to the (pyruvate dehydrogenase) PDH-bypass pathway for acetaldehyde that has been studied in the context of pollen development.
